# Protein modification > phosphorylation > TKL protein kinase superfamily > URK kinase families

Organism: Solanum lycopersicum
Source: MapMan bin assignment (PLAZA 5.0)

Protein modification > phosphorylation > TKL protein kinase superfamily > URK kinase families > protein kinase (URK-1) (2):
- LOC101259381 (probable receptor-like protein kinase At1g49730)
- LOC101259404 (probable receptor-like protein kinase At1g49730)

Protein modification > phosphorylation > TKL protein kinase superfamily > URK kinase families > protein kinase (URK-2) (1):
Solyc05g005660.1

Protein modification > phosphorylation > TKL protein kinase superfamily > URK kinase families > protein kinase (URK-3) (1):
- LOC101247469 (probably inactive receptor-like protein kinase At2g46850)

Identifier: 18.4.1.29
Parent bin: Protein modification > phosphorylation > TKL protein kinase superfamily
Child terms with annotated genes: Protein modification > phosphorylation > TKL protein kinase superfamily > URK kinase families > protein kinase (URK-1) (2); Protein modification > phosphorylation > TKL protein kinase superfamily > URK kinase families > protein kinase (URK-2) (1); Protein modification > phosphorylation > TKL protein kinase superfamily > URK kinase families > protein kinase (URK-3) (1)
